Photosynthesis - antenna proteins - Coffea arabica (coffee)
KEGG pathway carb00196
Organism: Coffea arabica (coffee) (Eukaryotes > Plants > Eudicots > Madder family)
Derived from the reference map by orthology, which does not show that the pathway is active here.
Only part of this genome's gene assignments is listed here.
Class: Metabolism > Energy metabolism

The chlorophyll-binding subunits of photosystems I and II are internal antenna light-harvesting proteins of oxygenic photosynthesis. The antenna proteins that exist in phycobilisomes in cyanobacteria and light-harvesting chlorophyll protein complexes in green plants act as peripheral antenna systems, enabling more efficient absorption of light energy.

## Genes
* 113714618: photosystem I chlorophyll a/b-binding protein 5, chloroplastic-like [K08911]
* 113689019: chlorophyll a-b binding protein 3, chloroplastic-like [K08914]
* 140007855: chlorophyll a-b binding protein 13, chloroplastic [K08914]
